EMBL GEMs Bacillus methanolicus MGA3: Amino acids and related molecules
Organism: Bacillus methanolicus MGA3
26 reactions and 22 genes.
The model file names no subsystems; reactions are grouped by the subsystem or pathway that their identifiers have in BiGG, VMH, KEGG or MetaCyc, so a group may be only a fragment of its pathway.

- Acetyl-CoA + H2O + 2,3,4,5-Tetrahydrodipicolinate => CoA + N Acetyl L 2 amino 6 oxopimelate in the cytosol. Tetrahydrodipicolinate acetyltransferase (EC 2.3.1.-, 2.3.1.89), encoded by WP_003348748.1.
- L-Glutamate + N Acetyl L 2 amino 6 oxopimelate => 2-Oxoglutarate + N6 Acetyl LL 2 6 diaminopimelate in the cytosol. Acetyl L L diaminopimelate aminotransferase, encoded by WP_003348720.1.
- H2O + N6 Acetyl LL 2 6 diaminopimelate <=> LL-2,6-Diaminoheptanedioate + Acetate in the cytosol. N6 acetyl LL 2 6 diaminoheptanedioate amidohydrolase, encoded by WP_034669538.1.
- 2-Oxoglutarate + L Ornithine => L-Glutamate + L-Glutamate 5-semialdehyde in the cytosol. Ornithine transaminase (EC 2.6.1.13), encoded by WP_003349589.1.
- L-Glutamate + 3-(Imidazol-4-yl)-2-oxopropyl phosphate => 2-Oxoglutarate + H+ + L-Histidinol phosphate in the cytosol. Histidinol phosphate transaminase (EC 2.6.1.9), encoded by WP_003349401.1 or WP_004435279.1.
- N2-Acetyl-L-ornithine + L-Glutamate <=> N-Acetyl-L-glutamate + L Ornithine in the cytosol. Ornithine transacetylase (EC 2.3.1.35), encoded by WP_004433567.1.
- Carbamoyl phosphate + L Ornithine <=> L-Citrulline + H+ + Phosphate in the cytosol. Ornithine carbamoyltransferase (EC 2.1.3.3), encoded by WP_004433577.1.
- L-Arginine + H2O => Urea + L Ornithine in the cytosol. Arginase (EC 3.5.3.1), encoded by WP_003348551.1.
- D-Alanyl-D-alanine + H2O => 2 D-Alanine in the extracellular space. D alanyl aminopeptidase (EC 3.4.13.22), encoded by WP_004434351.1.
- (R)-2,3-Dihydroxy-3-methylpentanoate => H2O + R 2 Oxo 3 methylpentanoate in the cytosol. Dihydroxy acid dehydratase  2 3 dihydroxy 3 methylpentanoate, no gene assigned.
- H2O + L-Isoleucine + NAD+ <=> H+ + NADH + Ammonium + R 2 Oxo 3 methylpentanoate in the cytosol. Isoleucine dehydrogenase (EC 1.4.1.20, 1.4.1.9), encoded by WP_004435542.1.
- 2,3-diketo-5-methylthio-1-phosphopentane <=> H+ + 2 hydroxy 3 keto 5 methylthiopentenyl 1 phosphate in the cytosol. 2 3 diketo 5 methylthiopentyl 1 phosphate enolase (EC 3.1.3.77, 5.3.2.5), encoded by WP_004433768.1.
- H2O + 2 hydroxy 3 keto 5 methylthiopentenyl 1 phosphate => H+ + Phosphate + 1 2 dihydroxy 3 keto 5 methylthiopentene in the cytosol. 2 hydroxy 3 keto 5 methylthiopentenyl 1 phosphate phophatase, encoded by WP_004433770.1.
- L-Glutamine + 5-[(5-phospho-1-deoxyribulos-1-ylamino)methylideneamino]-1-(5-phosphoribosyl)imidazole-4-carboxamide => 5-Amino-1-(5-Phospho-D-ribosyl)imidazole-4-carboxamide + D-erythro-1-(Imidazol-4-yl)glycerol 3-phosphate + L-Glutamate + 2 H+ in the cytosol. Imidazole glycerol 3 phosphate synthase (EC 2.4.2.-, 4.1.3.-, 4.3.2.), encoded by WP_003349403.1.
- D-erythro-1-(Imidazol-4-yl)glycerol 3-phosphate + H+ => H2O + 3-(Imidazol-4-yl)-2-oxopropyl phosphate in the cytosol. Imidazoleglycerol phosphate dehydratase (EC 4.2.1.19), encoded by WP_003349398.1.
- H2O + 4-Imidazolone-5-propanoate => N-Formimidoyl-L-glutamate in the cytosol. Imidazolonepropionase (EC 3.5.2, 3.5.2.7), encoded by WP_003347795.1.
- H2O + N-Formimidoyl-L-glutamate => L-Glutamate + Formamide in the cytosol. Formimidoylglutamase (EC 3.5.3.8), encoded by WP_003347793.1.
- Reduced thioredoxin + L methionine R oxide => H2O + L-Methionine + Oxidized thioredoxin in the cytosol. L methionine R oxide reductase  trdrd, no gene assigned.
- Hydrogen peroxide + L-Methionine => H2O + L Methionine S oxide in the cytosol. L methionine S oxide reductase  H2O2, encoded by WP_034669369.1.
- Reduced thioredoxin + L Methionine S oxide => H2O + L-Methionine + Oxidized thioredoxin in the cytosol. L methionine S oxide reductase  trdrd (EC 1.8.4.13, 1.8.4.14), encoded by WP_034669369.1.
- CoA + NAD+ + S Methylmalonate semialdehyde => CO2 + NADH + Propanoyl-CoA in the cytosol. Methylmalonate semialdehyde dehydrogenase  acylating, no gene assigned.
- H+ + H2O + 1-(5-Phosphoribosyl)-AMP => 1-(5-Phosphoribosyl)-5-[(5-phosphoribosylamino)methylideneamino]imidazole-4-carboxamide in the cytosol. Phosphoribosyl AMP cyclohydrolase (EC 3.5.4.19), encoded by WP_003349404.1.
- L-Cysteate => CO2 + Taurine in the cytosol. Sulfinoalanine decarboxylase (EC 4.1.1.15, 4.1.1.29), no gene assigned.
- O-Succinyl-L-homoserine + Methanethiol => H+ + L-Methionine + Succinate in the cytosol. O succinylhomoserine lyase  methanethiol (EC 4.2.99.9), encoded by WP_004434223.1.
- L-Cysteine + H2O => H+ + Hydrogen sulfide + Ammonium + Pyruvate in the cytosol. Tryptophanase  L cysteine (EC 4.4.1.1, 4.4.1.28, 4.4.1.8), encoded by WP_004435902.1.
- L-Aspartate + 2-keto-4-methylthiobutyrate => L-Methionine + Oxaloacetate in the cytosol. 2 keto 4 methylthiobutyrate transamination, encoded by WP_004433766.1.

Genes: WP_034669538.1, WP_003348748.1, WP_003348720.1, WP_003348551.1, WP_004434351.1, WP_004433768.1, WP_003347793.1, WP_004433770.1, WP_003349401.1, WP_004435279.1, WP_003349403.1, WP_003349398.1, WP_004435542.1, WP_003347795.1, WP_034669369.1, WP_004433577.1, WP_003349589.1, WP_004433567.1, WP_003349404.1, WP_004434223.1, WP_004435902.1, WP_004433766.1